MapMan bin: Protein homeostasis > ubiquitin-proteasome system > membrane-associated protein degradation > ER-associated protein degradation (ERAD) > substrate extraction > substrate-to-CDC48 bridging factor (PUX1)
Species: Spirodela polyrhiza
Database: MapMan bin assignment (MapMan store resource 545)
Identifier: 19.2.4.2.2.1
Parent bin: Protein homeostasis > ubiquitin-proteasome system > membrane-associated protein degradation > ER-associated protein degradation (ERAD) > substrate extraction

Genes assigned to this bin (2):
- spipo0g0022800
- spipo20g0003800
